Gluconeogenesis in Hydrotalea sandarakina

Class: Carbohydrate biosynthesis. Proteins placed by automatic annotation (unreviewed entries).

Member: glucose-6-phosphate isomerase (EC 5.3.1.9). Genes: pgi (LX80_00370, A0A2W7SG42)
  alpha-D-glucose 6-phosphate = beta-D-fructose 6-phosphate [RHEA:11816]
Member: triose-phosphate isomerase (EC 5.3.1.1). Genes: tpiA (LX80_00408, A0A2W7S075)
  D-glyceraldehyde 3-phosphate = dihydroxyacetone phosphate [RHEA:18585]
Member: phosphoenolpyruvate carboxykinase (ATP) (EC 4.1.1.49). Genes: pckA (LX80_00061, A0A2W7RXN7)
  oxaloacetate + ATP = phosphoenolpyruvate + ADP + CO2 [RHEA:18617]
